Organism: Oryza glaberrima. PlantSEED functional roles with their genes and reactions; genes were assigned by protein similarity to curated Arabidopsis enzymes.

Fatty aldehyde decarbonylase (EC 4.1.99.-)
  genes: LOC127763336 (ORGLA02G0211800), ORGLA04G0156100, ORGLA10G0114600
  Very-Long-Chain-Aldehydes <=> CO + Alkanes
Diacylglycerol O-acyltransferase (EC 2.3.1.20)
  genes: LOC127762983 (ORGLA02G0255900), LOC127774148 (ORGLA05G0056400), ORGLA06G0117900, LOC127777509 (ORGLA06G0154800)
  Butyryl-CoA + 1,2-dibutyrin <=> CoA + Tributyrin

PlantSEED subsystem: Cuticular wax.
Class: Lipids
MetaCyc pathways covered: cuticular wax biosynthesis